L-histidine degradation into L-glutamate in Actinomadura montaniterrae

Class: Amino-acid degradation. Proteins placed by automatic annotation (unreviewed entries).

Sub-pathway: N-formimidoyl-L-glutamate from L-histidine
Step 1 of 3: histidine ammonia-lyase (EC 4.3.1.3). Genes: hutH (F9B16_12210, A0A6L3W1F2)
  L-histidine = trans-urocanate + NH4(+) [RHEA:21232]
Step 2 of 3: urocanate hydratase (EC 4.2.1.49). Genes: hutU (F9B16_12215, A0A6L3VW17)
  4-imidazolone-5-propanoate = trans-urocanate + H2O [RHEA:13101]
Step 3 of 3: imidazolonepropionase (EC 3.5.2.7). Genes: hutI (F9B16_12230, A0A6L3VW25)
  4-imidazolone-5-propanoate + H2O = N-formimidoyl-L-glutamate [RHEA:23660]
